Organism: Sutterella megalosphaeroides. Proteins placed by automatic annotation (unreviewed entries).

Member: apolipoprotein N-acyltransferase (EC 2.3.1.269). Genes: lnt (SUTMEG_00390, A0A2Z6IAP0)
  N-terminal S-1,2-diacyl-sn-glyceryl-L-cysteinyl-[lipoprotein] + a glycerophospholipid = N-acyl-S-1,2-diacyl-sn-glyceryl-L-cysteinyl-[lipoprotein] + a 2-acyl-sn-glycero-3-phospholipid + H(+) [RHEA:48228]

Pathway: lipoprotein biosynthesis (N-acyl transfer) (protein modification) in Sutterella megalosphaeroides.
